Carbohydrate-active enzymes of one genome, by CAZy family (locus or protein name [GenBank protein]).
Glycoside Hydrolases (GH) in 29 proteins; GlycosylTransferases (GT) in 15 proteins; Polysaccharide Lyases (PL) in 6 proteins; Carbohydrate Esterases (CE) in 2 proteins; Carbohydrate-Binding Modules (CBM) in 5 proteins

GH1 (4): SPAP1_04015 [AKG27787.1]; SPAP1_07490 [AKG28447.1]; SPAP1_02930 [AKG27576.1]; SPAP1_08610 [AKG28647.1]
GH2 (1): SPAP1_02970 [AKG27584.1]
GH13 (2): SPAP1_09275 [AKG28772.1]; SPAP1_08820 [AKG28688.1]
GH13+CBM20 (1): SPAP1_04110 [AKG27806.1]
GH18 (1): SPAP1_01760 [AKG27366.1]
GH23 (1): SPAP1_05045 [AKG27990.1]
GH25 (1): SPAP1_07385 [AKG28426.1]
GH32 (1): SPAP1_01750 [AKG27364.1]
GH38 (1): SPAP1_02910 [AKG27572.1]
GH73 (8): SPAP1_02870 [AKG27564.1]; SPAP1_06285 [AKG28220.1]; SPAP1_03600 [AKG27708.1]; SPAP1_06915 [AKG28338.1]; SPAP1_01940 [AKG27401.1]; SPAP1_04390 [AKG27861.1]; SPAP1_05510 [AKG28076.1]; SPAP1_06290 [AKG28221.1]
GH77 (1): SPAP1_04155 [AKG27814.1]
GH84 (1): SPAP1_02925 [AKG27575.1]
GH88 (1): SPAP1_07280 [AKG28407.1]
GH125 (1): SPAP1_02915 [AKG27573.1]
GH170 (1): SPAP1_04020 [AKG27788.1]
GHnc (1): SPAP1_09565 [AKG28825.1]
GT2 (5): SPAP1_06575 [AKG28277.1]; SPAP1_09605 [AKG28833.1]; SPAP1_07755 [AKG28497.1]; SPAP1_06545 [AKG28271.1]; SPAP1_06560 [AKG28274.1]
GT4 (3): SPAP1_07725 [AKG28491.1]; SPAP1_06580 [AKG28278.1]; SPAP1_07730 [AKG28492.1]
GT28 (1): SPAP1_03220 [AKG27632.1]
GT35 (1): SPAP1_04160 [AKG27815.1]
GT51 (3): SPAP1_00560 [AKG27144.1]; SPAP1_02400 [AKG27485.1]; SPAP1_09135 [AKG28746.1]
GT81 (1): SPAP1_07620 [AKG28472.1]
GT119 (1): SPAP1_07355 [AKG28421.1]
PL8 (1): SPAP1_05845 [AKG28139.1]
PL12 (1): SPAP1_07300 [AKG28411.1]
PL16 (4): SPAP1_06950 [AKG28345.1]; SPAP1_05545 [AKG28083.1]; SPAP1_02840 [AKG27558.1]; SPAP1_03565 [AKG27701.1]
CE4 (1): SPAP1_03860 [AKG27757.1]
CE9 (1): SPAP1_02235 [AKG27458.1]
CBM34+GH13 (1): SPAP1_04105 [AKG27805.1]
CBM41+CBM41+CBM48+GH13 (1): SPAP1_08815 [AKG28687.1]
CBM50 (1): SPAP1_07905 [AKG28521.1]

This is Streptococcus pyogenes AP1.